Organism: Mus musculus (translated from human by orthology)
Modification: phosphorylation
Evidence: text mining, prediction, high-throughput screens or automatic expansion of pathway diagrams; not curated as such by hand; the effect may be indirect

Proteins and sites reported downstream:
Ptk2: Tyr577 [REACH; PMID 25781955]; Tyr608 [REACH; PMID 25781955]

Upstream protein: Acp1